Oxidative phosphorylation in Nippostrongylus brasiliensis

Class: Energy metabolism. Proteins placed by automatic annotation (unreviewed entries).

Member: cytochrome-c oxidase (EC 7.1.1.9). Genes: COI (Q9G4W3)
  4 Fe(II)-[cytochrome c] + O2 + 8 H(+)(in) = 4 Fe(III)-[cytochrome c] + 2 H2O + 4 H(+)(out) [RHEA:11436]
Other members. Genes: NBR_LOCUS476 (A0A0N4XD92), NBR_LOCUS4474 (A0A0N4XPM2), NBR_LOCUS7877 (A0A0N4XXW8), NBR_LOCUS16322 (A0A0N4YHI2), NBR_LOCUS20928 (A0A0N4YUK5)
